Organism: Physcomitrium patens
Source: MapMan bin assignment (PLAZA 5.0)

Genes assigned to this bin (2):
- LOC112280249 (uncharacterized LOC112280249)
- LOC112290591 (uncharacterized LOC112290591)

MapMan bin: Multi-process regulation > UPR (Unfolded Protein Response) signalling > S1P/S2P-bZIP17/28 pathway > transcription factor (bZIP17/28)
Identifier: 27.11.2.3
Parent bin: Multi-process regulation > UPR (Unfolded Protein Response) signalling > S1P/S2P-bZIP17/28 pathway
